One subsystem of AGORA2 Subdoligranulum sp 4 3 54A2FAA, a genome-scale metabolic model of Subdoligranulum sp 4 3 54A2FAA, version 2.01: 23 reactions and 20 genes.

1. Carbamoyl-Phosphate Synthase (Glutamine-Hydrolysing), EC 6.3.5.5
   2 ATP + L-glutamine + Water + Bicarbonate -> 2 ADP + Carbamoyl phosphate + L-glutamate + 2 proton + hydrogenphosphate  (cytosol)
   Genes: HMPREF1032_RS01030 and HMPREF1032_RS01035
   Rhea 18636; KEGG R00575; MetaNetX MNXR96485

2. aspartate carbamoyltransferase, EC 2.1.3.2
   L-aspartate + Carbamoyl phosphate -> N-Carbamoyl-L-aspartate + proton + hydrogenphosphate  (cytosol)
   Genes: HMPREF1032_RS19800
   Rhea 20016; KEGG R01397; MetaNetX MNXR96080

3. Dihydroorotase, EC 3.5.2.3
   (S)-dihydroorotate + Water <-> N-Carbamoyl-L-aspartate + proton  (cytosol)
   Genes: HMPREF1032_RS01005
   Rhea 24299; KEGG R01993; MetaNetX MNXR97428

4. CTP Synthase (Glutamine), EC 6.3.4.2
   ATP + L-glutamine + Water + UTP -> ADP + CTP + L-glutamate + 2 proton + hydrogenphosphate  (cytosol)
   Genes: HMPREF1032_RS01110
   Rhea 26429; KEGG R00573; MetaNetX MNXR96945

5. dihydoorotic acid dehydrogenase (quinone8), EC 1.3.5.2
   (S)-dihydroorotate + Ubiquinone-8 -> Orotate + Ubiquinol-8  (cytosol)
   Genes: HMPREF1032_RS01020 and HMPREF1032_RS01015
   MetaNetX MNXR68704

6. Orotidine-5-phosphate pyrophosphate phosphoribosyltransferase, EC 2.4.2.10
   Orotate + 5-Phospho-alpha-D-ribose 1-diphosphate -> Orotidine 5-phosphate + Diphosphate  (cytosol)
   Genes: HMPREF1032_RS01025
   MetaNetX MNXR69599

7. Orotidine-5-Phosphate Decarboxylase, EC 4.1.1.23
   proton + Orotidine 5-phosphate -> Carbon dioxide + UMP  (cytosol)
   Genes: HMPREF1032_RS01010
   Rhea 11599; KEGG R00965; MetaNetX MNXR102190

8. dihydroorotic acid (menaquinone-8), EC 1.3.5.2
   (S)-dihydroorotate + Menaquinone 8 -> Menaquinol 8 + Orotate  (cytosol)
   Genes: HMPREF1032_RS01015 and HMPREF1032_RS01020
   MetaNetX MNXR26702

9. Uridine Kinase (ATP:Uridine), EC 2.7.1.213, 2.7.1.48
   ATP + Uridine -> ADP + proton + UMP  (cytosol)
   Genes: HMPREF1032_RS10450 or (HMPREF1032_RS14475 or HMPREF1032_RS08465)
   KEGG R00964; MetaNetX MNXR105162

10. cytidine kinase (dCTP:Cytidine), EC 2.7.1.48
   Cytidine + dCTP -> CMP + dCDP + proton  (cytosol)
   Genes: HMPREF1032_RS10450
   MetaNetX MNXR73903

11. cytidine kinase (dUTP:Cytidine), EC 2.7.1.48
   Cytidine + dUTP -> CMP + dUDP + proton  (cytosol)
   Genes: HMPREF1032_RS10450
   MetaNetX MNXR73904

12. cytidine kinase (dATP:Cytidine), EC 2.7.1.48
   Cytidine + dATP -> CMP + dADP + proton  (cytosol)
   Genes: HMPREF1032_RS10450
   MetaNetX MNXR59265

13. cytidine kinase (dGTP:Cytidine), EC 2.7.1.48
   Cytidine + dGTP -> CMP + dGDP + proton  (cytosol)
   Genes: HMPREF1032_RS10450
   MetaNetX MNXR73843

14. cytidine kinase (dTTP:Cytidine), EC 2.7.1.48
   Cytidine + dTTP -> CMP + dTDP + proton  (cytosol)
   Genes: HMPREF1032_RS10450
   MetaNetX MNXR73844

15. uridine kinase (GTP:Uridine), EC 2.7.1.48
   GTP + Uridine -> GDP + proton + UMP  (cytosol)
   Genes: HMPREF1032_RS10450 or (HMPREF1032_RS14475 or HMPREF1032_RS08465)
   KEGG R00968; MetaNetX MNXR105163

16. uridine kinase (ITP:Uridine), EC 2.7.1.48
   ITP(3-) + Uridine -> proton + IDP(3-) + UMP  (cytosol)
   Genes: HMPREF1032_RS10450 or (HMPREF1032_RS14475 or HMPREF1032_RS08465)
   KEGG R00970; MetaNetX MNXR105164

17. uridine kinase (UTP:Uridine), EC 2.7.1.48
   Uridine + UTP -> proton + UDP + UMP  (cytosol)
   Genes: HMPREF1032_RS10450
   MetaNetX MNXR73712

18. uridine kinase (dCTP:Uridine), EC 2.7.1.48
   dCTP + Uridine -> dCDP + proton + UMP  (cytosol)
   Genes: HMPREF1032_RS10450
   MetaNetX MNXR73895

19. uridine kinase (dUTP:Uridine), EC 2.7.1.48
   dUTP + Uridine -> dUDP + proton + UMP  (cytosol)
   Genes: HMPREF1032_RS10450
   MetaNetX MNXR73896

20. uridine kinase (dATP:Uridine), EC 2.7.1.48
   dATP + Uridine -> dADP + proton + UMP  (cytosol)
   Genes: HMPREF1032_RS10450
   MetaNetX MNXR59266

21. uridine kinase (dGTP:Uridine), EC 2.7.1.48
   dGTP + Uridine -> dGDP + proton + UMP  (cytosol)
   Genes: HMPREF1032_RS10450
   MetaNetX MNXR73814

22. uridine kinase (dTTP:Uridine), EC 2.7.1.48
   dTTP + Uridine -> dTDP + proton + UMP  (cytosol)
   Genes: HMPREF1032_RS10450
   MetaNetX MNXR73845

23. yUMP synthetase, EC 4.2.1.70
   alpha-D-Ribose 5-phosphate + uracil <-> Water + Pseudouridine 5-phosphate  (cytosol)
   Genes: (HMPREF1032_RS17435 and HMPREF1032_RS09690) or (HMPREF1032_RS04045 and unknown gene and (HMPREF1032_RS17640 or HMPREF1032_RS19150) and HMPREF1032_RS16950 and (HMPREF1032_RS19690 or HMPREF1032_RS19045) and unknown gene)
   MetaNetX MNXR70083

Genes: HMPREF1032_RS19800, HMPREF1032_RS01030, HMPREF1032_RS01035, HMPREF1032_RS01110, HMPREF1032_RS01020, HMPREF1032_RS01015, HMPREF1032_RS01005, HMPREF1032_RS01010, HMPREF1032_RS01025, HMPREF1032_RS10450, HMPREF1032_RS14475, HMPREF1032_RS08465, HMPREF1032_RS17435, HMPREF1032_RS09690, HMPREF1032_RS04045, HMPREF1032_RS17640, HMPREF1032_RS19150, HMPREF1032_RS16950, HMPREF1032_RS19690, HMPREF1032_RS19045

Subsystem: Pyrimidine synthesis